Organism: Acidithiobacillus ferrooxidans ATCC 23270, genome GCF_000021485.1 (Other_Proteobacteria); 6 of 13 orthologous groups of one pathway present.

- PanB, Ketopantoate hydroxymethyltransferase (COG0413; EC 2.1.2.11): AFE_RS08210 (WP_009561698.1, 261 aa)
- PanD, Aspartate 1-decarboxylase (COG0853; EC 4.1.1.11): AFE_RS14160 (WP_012537587.1, 127 aa)
- PanC, Pantothenate synthetase (pantoate--beta-alanine ligase, AMP-forming) (COG0414; EC 6.3.2.1): AFE_RS08205 (WP_012536744.1, 278 aa)
- CoaBC, Phosphopantothenoylcysteine synthetase (COG0452; EC 4.1.1.36;EC 6.3.2.5): AFE_RS01685 (WP_012536102.1, 418 aa)
- CoaD, Phosphopantetheine adenylyltransferase (COG0669; EC 2.7.7.3): AFE_RS12650 (WP_012537368.1, 174 aa)
- CoaE, Dephospho-CoA kinase (COG0237; EC 2.7.1.24): AFE_RS00875 (WP_009562646.1, 204 aa)
Not found in this genome: PanE (COG1893), GadA (COG0076), aPPS (COG1701), CoaA (COG1072), PanK (COG5146), PoK (COG1829), CAB4 (COG1019)

Pathway or system: Pantothenate/CoA biosynthesis.
